Lipopolysaccharide biosynthesis in Desulfohalobium retbaense DSM 5692

Class: Bacterial outer membrane biogenesis. Proteins placed by automatic annotation (unreviewed entries).

Member: 3-deoxy-8-phosphooctulonate synthase (EC 2.5.1.55). Genes: kdsA (Dret_1606, C8X393)
  D-arabinose 5-phosphate + phosphoenolpyruvate + H2O = 3-deoxy-alpha-D-manno-2-octulosonate-8-phosphate + phosphate [RHEA:14053]
Member: 3-deoxy-manno-octulosonate cytidylyltransferase (EC 2.7.7.38). Genes: kdsB (Dret_1072, C8X237)
  3-deoxy-alpha-D-manno-oct-2-ulosonate + CTP = CMP-3-deoxy-beta-D-manno-octulosonate + diphosphate [RHEA:23448]
